# Fc epsilon RI signaling pathway - Zalophus californianus (California sea lion)
KEGG pathway zca04664
Organism: Zalophus californianus (California sea lion) (Eukaryotes > Animals > Mammals > Carnivora)
The steps and any description are KEGG's general ones. This genome's genes are matched to them by orthology.
Class: Organismal Systems > Immune system

## Interactions and regulation (reference wiring, genes placed by orthology)
- Key: -> activation, -| inhibition, => induced expression, =| repressed expression, --- binding, -+- dissociation, ..> indirect effect, -/- lost interaction, ... state change.
- INPP5D -| Phosphatidylinositol-3,4,5-trisphosphate
- Phosphatidylinositol-3,4,5-trisphosphate --- PLCG1/PLCG2
- PLCG1/PLCG2 -> D-myo-Inositol 1,4,5-trisphosphate
- LYN -> MS4A2/113915105 [MS4A2]; FCER1G; BTK; SYK (phosphorylation)
- LYN -| FYN
- BTK -> PLCG1/PLCG2 (phosphorylation)
- FYN -> GAB2 (phosphorylation)
- GAB2 -> PIK3CB group (PIK3CB, PIK3CA, PIK3CD, PIK3R3, PIK3R2, PIK3R1)
- PIK3CB group -> PDPK1; RAC1 group (RAC1, RAC2, RAC3, 113919987 [RAC1])
- PDPK1 -> AKT1/AKT3/AKT2
- RAC1 group -> MAP2K4/MAP2K7; MAP2K3/MAP2K6
- MAP2K3/MAP2K6 -> MAPK12 group (MAPK12, MAPK11, MAPK14, MAPK13)
- MAP2K4/MAP2K7 -> MAPK8/MAPK10/MAPK9
- SYK -> PLCG1/PLCG2; PIK3CB group; LCP2; VAV1/VAV2/VAV3; LAT (phosphorylation)
- SYK -> GAB2
- SYK --- FCER1G
- LCP2 -> PLCG1/PLCG2; VAV1/VAV2/VAV3
- VAV1/VAV2/VAV3 -> RAC1 group
- LAT -> GRB2
- GRB2 -> SOS2/SOS1
- SOS2/SOS1 -> HRAS/KRAS/NRAS
- HRAS/KRAS/NRAS -> RAF1
- RAF1 -> MAP2K1/MAP2K2
- MAP2K1/MAP2K2 -> MAPK1/MAPK3 (phosphorylation)
- MAPK1/MAPK3 -> PLA2G4D group (PLA2G4D, PLA2G4F, PLA2G4E, PLA2G4A)
- PLA2G4D group -> Arachidonate

## Genes
- ALOX5 (113923418): polyunsaturated fatty acid 5-lipoxygenase isoform X1 [K00461; EC 1.13.11.34]
- PIK3CB (113917022): phosphatidylinositol 4,5-bisphosphate 3-kinase catalytic subunit beta isoform isoform X1 [K00922; EC 2.7.1.153]
- PIK3CA (113918898): phosphatidylinositol 4,5-bisphosphate 3-kinase catalytic subunit alpha isoform [K00922; EC 2.7.1.153]
- PIK3CD (113924761): phosphatidylinositol 4,5-bisphosphate 3-kinase catalytic subunit delta isoform isoform X1 [K00922; EC 2.7.1.153]
- PLCG1 (113938304): LOW QUALITY PROTEIN: 1-phosphatidylinositol 4,5-bisphosphate phosphodiesterase gamma-1 [K01116; EC 3.1.4.11]
- PIK3R3 (113911688): phosphatidylinositol 3-kinase regulatory subunit gamma isoform X1 [K02649]
- PIK3R2 (113917179): phosphatidylinositol 3-kinase regulatory subunit beta [K02649]
- PIK3R1 (113928897): phosphatidylinositol 3-kinase regulatory subunit alpha isoform X1 [K02649]
- PRKCA (113939477): protein kinase C alpha type isoform X1 [K02677; EC 2.7.11.13]
- HRAS (113914876): GTPase HRas isoform X1 [K02833]
- INPP5D (113920107): phosphatidylinositol 3,4,5-trisphosphate 5-phosphatase 1 [K03084; EC 3.1.3.86]
- SOS2 (113908972): son of sevenless homolog 2 isoform X1 [K03099]
- SOS1 (113937127): son of sevenless homolog 1 isoform X1 [K03099]
- TNF (113927740): tumor necrosis factor [K03156]
- GRB2 (113939579): growth factor receptor-bound protein 2 isoform X1 [K04364]
- RAF1 (113916244): RAF proto-oncogene serine/threonine-protein kinase isoform X1 [K04366; EC 2.7.11.1]
- MAP2K1 (113908979): dual specificity mitogen-activated protein kinase kinase 1 isoform X1 [K04368; EC 2.7.12.2]
- MAP2K2 (113917006): dual specificity mitogen-activated protein kinase kinase 2 isoform X1 [K04369; EC 2.7.12.2]
- MAPK1 (113912320): mitogen-activated protein kinase 1 [K04371; EC 2.7.11.24]
- MAPK3 (113933258): mitogen-activated protein kinase 3 [K04371; EC 2.7.11.24]
- 113919987: Ras-related C3 botulinum toxin substrate 1 [K04392]
- RAC1 (113932378): ras-related C3 botulinum toxin substrate 1 [K04392]
- MAP2K4 (113939897): dual specificity mitogen-activated protein kinase kinase 4 isoform X1 [K04430; EC 2.7.12.2]
- MAP2K7 (113917379): dual specificity mitogen-activated protein kinase kinase 7 isoform X1 [K04431; EC 2.7.12.2]
- MAP2K3 (113939775): dual specificity mitogen-activated protein kinase kinase 3 [K04432; EC 2.7.12.2]
- MAP2K6 (113908216): LOW QUALITY PROTEIN: dual specificity mitogen-activated protein kinase kinase 6 [K04433; EC 2.7.12.2]
- MAPK8 (113922602): mitogen-activated protein kinase 8 isoform X1 [K04440; EC 2.7.11.24]
- MAPK10 (113925863): mitogen-activated protein kinase 10 isoform X1 [K04440; EC 2.7.11.24]
- MAPK9 (113928769): mitogen-activated protein kinase 9 isoform X1 [K04440; EC 2.7.11.24]
- MAPK12 (113921975): mitogen-activated protein kinase 12 isoform X1 [K04441; EC 2.7.11.24]
- MAPK11 (113923113): mitogen-activated protein kinase 11 isoform X1 [K04441; EC 2.7.11.24]
- MAPK14 (113926549): mitogen-activated protein kinase 14 isoform X1 [K04441; EC 2.7.11.24]
- MAPK13 (113927499): mitogen-activated protein kinase 13 isoform X1 [K04441; EC 2.7.11.24]
- AKT1 (113910017): RAC-alpha serine/threonine-protein kinase isoform X1 [K04456; EC 2.7.11.1]
- AKT3 (113932035): RAC-gamma serine/threonine-protein kinase isoform X1 [K04456; EC 2.7.11.1]
- AKT2 (113935537): RAC-beta serine/threonine-protein kinase isoform X1 [K04456; EC 2.7.11.1]
- 113928606: interleukin 3 [K04736]
- CSF2 (113929387): granulocyte-macrophage colony-stimulating factor [K05427]
- IL5 (113929951): interleukin 5 [K05428]
- IL4 (113929402): interleukin-4 [K05430]
- IL13 (113928605): interleukin 13 [K05435]
- FYN (113927359): tyrosine-protein kinase Fyn isoform X1 [K05703; EC 2.7.10.2]
- VAV1 (113917495): proto-oncogene vav isoform X1 [K05730]
- VAV2 (113934411): guanine nucleotide exchange factor VAV2 isoform X1 [K05730]
- VAV3 (113936670): guanine nucleotide exchange factor VAV3 isoform X1 [K05730]
- LYN (113913209): tyrosine-protein kinase Lyn isoform X1 [K05854; EC 2.7.10.2]
- SYK (113934433): tyrosine-protein kinase SYK isoform X1 [K05855; EC 2.7.10.2]
- PLCG2 (113936075): 1-phosphatidylinositol 4,5-bisphosphate phosphodiesterase gamma-2 [K05859; EC 3.1.4.11]
- PDPK1 (113933750): 3-phosphoinositide-dependent protein kinase 1 [K06276; EC 2.7.11.1]
- LCP2 (113928914): lymphocyte cytosolic protein 2 [K07361]
- LAT (113932720): linker for activation of T-cells family member 1 isoform X2 [K07362]
- BTK (113930696): tyrosine-protein kinase BTK [K07370; EC 2.7.10.2]
- KRAS (113921792): GTPase KRas isoform X1 [K07827]
- NRAS (113931879): GTPase NRas [K07828]
- RAC2 (113922696): ras-related C3 botulinum toxin substrate 2 isoform X1 [K07860]
- RAC3 (113908122): ras-related C3 botulinum toxin substrate 3 isoform X1 [K07861]
- FCER1G (113932499): high affinity immunoglobulin epsilon receptor subunit gamma [K07983]
- FCER1A (113932902): high affinity immunoglobulin epsilon receptor subunit alpha [K08089]
- MS4A2 (113914495): high affinity immunoglobulin epsilon receptor subunit beta [K08090]
- 113915105: high affinity immunoglobulin epsilon receptor subunit beta [K08090]
- GAB2 (113914003): GRB2-associated-binding protein 2 [K08091]
- PLA2G4D (113909202): cytosolic phospholipase A2 delta [K16342; EC 3.1.1.4]
- PLA2G4F (113910110): LOW QUALITY PROTEIN: cytosolic phospholipase A2 zeta [K16342; EC 3.1.1.4]
- PLA2G4E (113910160): cytosolic phospholipase A2 epsilon [K16342; EC 3.1.1.4]
- PLA2G4A (113933605): cytosolic phospholipase A2 isoform X1 [K16342; EC 3.1.1.4]
- ALOX5AP (113920828): arachidonate 5-lipoxygenase-activating protein [K20735]
